Organism: Oryza sativa Japonica Group
Source: MapMan bin assignment (MapMan store resource 541)

Heavy metal (11):
LOC4325218 LOC4326409 LOC4352561 LOC4352580 LOC_Os05g11320 LOC4352581 LOC4332487 LOC4351213 LOC_Os01g05585 LOC4352582 LOC_Os12g38051

Arsenic (10):
LOC4339838, LOC4327988, LOC4337027, LOC4331335, LOC_Os03g17460, LOC4338799, LOC4335304, LOC4332456, LOC4332455, LOC4349283

MapMan bin: External stimuli response > toxic compounds
Identifier: 26.7
Parent bin: External stimuli response
Child terms with annotated genes: External stimuli response > toxic compounds > heavy metal (11); External stimuli response > toxic compounds > arsenic (10)
